DTTP biosynthesis in Aquila chrysaetos chrysaetos

Class: Pyrimidine metabolism. Proteins placed by automatic annotation (unreviewed entries).

Member: thymidylate synthase (EC 2.1.1.45). Genes: TYMS (A0A663EFU9)
  dUMP + (6R)-5,10-methylene-5,6,7,8-tetrahydrofolate = 7,8-dihydrofolate + dTMP [RHEA:12104]
